MapMan bin: RNA processing > RNA modification > thiolation > CTU1-URM1 pathway
Species: Durio zibethinus
Database: MapMan bin assignment (PLAZA 5.0)
Identifier: 16.5.5.1
Parent bin: RNA processing > RNA modification > thiolation
Child terms with annotated genes: RNA processing > RNA modification > thiolation > CTU1-URM1 pathway > mercaptopyruvate sulfurtransferase (MST/RDH) (2); RNA processing > RNA modification > thiolation > CTU1-URM1 pathway > sulfur carrier protein (URM1) (2); RNA processing > RNA modification > thiolation > CTU1-URM1 pathway > adenylyltransferase (CNX5) (2); RNA processing > RNA modification > thiolation > CTU1-URM1 pathway > CTU1-CTU2 tRNA thiouridylase complex (2)

RNA processing > RNA modification > thiolation > CTU1-URM1 pathway > mercaptopyruvate sulfurtransferase (MST/RDH) (2):
Duzib187G0441, Duzib213G1009

RNA processing > RNA modification > thiolation > CTU1-URM1 pathway > sulfur carrier protein (URM1) (2):
- Duzib133G0791
- Duzib138G0401

RNA processing > RNA modification > thiolation > CTU1-URM1 pathway > adenylyltransferase (CNX5) (2):
Duzib213G0995, Duzib268G1663

RNA processing > RNA modification > thiolation > CTU1-URM1 pathway > CTU1-CTU2 tRNA thiouridylase complex (2):
Duzib093G2041, Duzib093G2127
